L-proline biosynthesis in Microbulbifer marinus

Class: Amino-acid biosynthesis. Proteins placed by automatic annotation (unreviewed entries).

Sub-pathway: L-glutamate 5-semialdehyde from L-glutamate
Step 1 of 2: glutamate 5-kinase (EC 2.7.2.11). Genes: proB (SAMN05216562_3311, A0A1H4BJI7)
  L-glutamate + ATP = L-glutamyl 5-phosphate + ADP [RHEA:14877]
Step 2 of 2: glutamate-5-semialdehyde dehydrogenase (EC 1.2.1.41). Genes: proA (SAMN05216562_1442, A0A1H3XAY5)
  L-glutamate 5-semialdehyde + phosphate + NADP(+) = L-glutamyl 5-phosphate + NADPH + H(+) [RHEA:19541]

Sub-pathway: L-proline from L-glutamate 5-semialdehyde
Step 1 of 1: pyrroline-5-carboxylate reductase (EC 1.5.1.2). Genes: proC (SAMN05216562_2332, A0A1H3ZEG1)
  L-proline + NAD(+) = (S)-1-pyrroline-5-carboxylate + NADH + 2 H(+) [RHEA:14105]
  L-proline + NADP(+) = (S)-1-pyrroline-5-carboxylate + NADPH + 2 H(+) [RHEA:14109]
